UDP-alpha-D-glucuronate biosynthesis in Bacillus taeanensis

Class: Nucleotide-sugar biosynthesis. Proteins placed by automatic annotation (unreviewed entries).

Sub-pathway: UDP-alpha-D-glucuronate from UDP-alpha-D-glucose
Step 1 of 1: UDP-glucose 6-dehydrogenase (EC 1.1.1.22). Genes: DS031_22540 (A0A366XTU7), DS031_08925 (A0A366XVN8)
  UDP-alpha-D-glucose + 2 NAD(+) + H2O = UDP-alpha-D-glucuronate + 2 NADH + 3 H(+) [RHEA:23596]
